A KEGG organism pathway
Organism: Asterias amurensis (Northern Pacific seastar) (Eukaryotes > Animals > other Deuterostomes > Echinoderms)
Genes are placed on KEGG's reference pathway by orthology. The organism may not use every step.
Only part of this genome's gene assignments is listed here.

Reaction sequence 1:
(1) L-Leucine <=> 4-Methyl-2-oxopentanoate. L-Leucine + 2-Oxoglutarate <=> 4-Methyl-2-oxopentanoate + L-Glutamate (R01090, EC 2.6.1.42). Catalysed by branched-chain amino acid aminotransferase: 139953967.
(2) 4-Methyl-2-oxopentanoate + Enzyme N6-(lipoyl)lysine => [Dihydrolipoyllysine-residue (2-methylpropanoyl)transferase] S-(3-methylbutanoyl)dihydrolipoyllysine. 4-Methyl-2-oxopentanoate + Thiamin diphosphate <=> 3-Methyl-1-hydroxybutyl-ThPP + CO2 (R07601, EC 1.2.4.4). Catalysed by 2-oxoisovalerate dehydrogenase E1 component subunit alpha: 139945965; 2-oxoisovalerate dehydrogenase E1 component subunit beta: 139947064. Then: 3-Methyl-1-hydroxybutyl-ThPP + Enzyme N6-(lipoyl)lysine <=> [Dihydrolipoyllysine-residue (2-methylpropanoyl)transferase] S-(3-methylbutanoyl)dihydrolipoyllysine + Thiamin diphosphate (R07602, EC 1.2.4.4). Catalysed by 2-oxoisovalerate dehydrogenase E1 component subunit alpha: 139945965; 2-oxoisovalerate dehydrogenase E1 component subunit beta: 139947064.
(3) [Dihydrolipoyllysine-residue (2-methylpropanoyl)transferase] S-(3-methylbutanoyl)dihydrolipoyllysine => 3-Methylbutanoyl-CoA + Enzyme N6-(dihydrolipoyl)lysine. 3-Methylbutanoyl-CoA + Enzyme N6-(dihydrolipoyl)lysine <=> CoA + [Dihydrolipoyllysine-residue (2-methylpropanoyl)transferase] S-(3-methylbutanoyl)dihydrolipoyllysine (R04097, EC 2.3.1.168). Catalysed by 2-oxoisovalerate dehydrogenase E2 component (dihydrolipoyl transacylase): 139946348.
(4) Enzyme N6-(dihydrolipoyl)lysine => Enzyme N6-(lipoyl)lysine. Enzyme N6-(dihydrolipoyl)lysine + NAD+ <=> Enzyme N6-(lipoyl)lysine + NADH + H+ (R07618, EC 1.8.1.4). Catalysed by dihydrolipoyl dehydrogenase: 139951567.
(5) From the product of step 3: 3-Methylbutanoyl-CoA => 3-Methylcrotonyl-CoA. 3-Methylbutanoyl-CoA + FAD <=> 3-Methylcrotonyl-CoA + FADH2 (R04095, EC 1.3.8.7). Catalysed by acyl-CoA dehydrogenase: 139948321.
(6) 3-Methylcrotonyl-CoA => 3-Methylglutaconyl-CoA. ATP + 3-Methylcrotonyl-CoA + HCO3- <=> ADP + Orthophosphate + 3-Methylglutaconyl-CoA (R04138, EC 6.4.1.4). Catalysed by 3-methylcrotonyl-CoA carboxylase alpha subunit: 139944880.
(7) 3-Methylglutaconyl-CoA <=> (S)-3-Hydroxy-3-methylglutaryl-CoA. (S)-3-Hydroxy-3-methylglutaryl-CoA <=> 3-Methylglutaconyl-CoA + H2O (R02085, EC 4.2.1.18). Catalysed by methylglutaconyl-CoA hydratase: 139954240.
(8) (S)-3-Hydroxy-3-methylglutaryl-CoA => Acetoacetate. (S)-3-Hydroxy-3-methylglutaryl-CoA <=> Acetyl-CoA + Acetoacetate (R01360, EC 4.1.3.4). Catalysed by hydroxymethylglutaryl-CoA lyase: 139945100.

Reaction sequence 2:
(1) Propanoyl-CoA => (S)-Methylmalonyl-CoA. ATP + Propanoyl-CoA + HCO3- <=> ADP + Orthophosphate + (S)-Methylmalonyl-CoA (R01859, EC 6.4.1.3). Catalysed by propionyl-CoA carboxylase alpha subunit: 139945056; propionyl-CoA carboxylase beta subunit: 139944871.
(2) (S)-Methylmalonyl-CoA <=> (R)-Methylmalonyl-CoA. (R)-Methylmalonyl-CoA <=> (S)-Methylmalonyl-CoA (R02765, EC 5.1.99.1). Catalysed by methylmalonyl-CoA/ethylmalonyl-CoA epimerase: 139942204.
(3) (R)-Methylmalonyl-CoA <=> Succinyl-CoA (R00833, EC 5.4.99.2). Catalysed by methylmalonyl-CoA mutase: 139948921.

Further reactions:
  3-Methyl-2-oxobutanoic acid + Thiamin diphosphate => 2-Methyl-1-hydroxypropyl-ThPP. 3-Methyl-2-oxobutanoic acid + Thiamin diphosphate <=> 2-Methyl-1-hydroxypropyl-ThPP + CO2 (R07599, EC 1.2.4.4). Catalysed by 2-oxoisovalerate dehydrogenase E1 component subunit alpha: 139945965; 2-oxoisovalerate dehydrogenase E1 component subunit beta: 139947064.
  2-Methyl-1-hydroxypropyl-ThPP + Enzyme N6-(lipoyl)lysine <=> [Dihydrolipoyllysine-residue (2-methylpropanoyl)transferase] S-(2-methylpropanoyl)dihydrolipoyllysine + Thiamin diphosphate (R07600, EC 1.2.4.4). Catalysed by 2-oxoisovalerate dehydrogenase E1 component subunit alpha: 139945965; 2-oxoisovalerate dehydrogenase E1 component subunit beta: 139947064.
  (S)-3-Methyl-2-oxopentanoic acid + Thiamin diphosphate => 2-Methyl-1-hydroxybutyl-ThPP. (S)-3-Methyl-2-oxopentanoic acid + Thiamin diphosphate <=> 2-Methyl-1-hydroxybutyl-ThPP + CO2 (R07603, EC 1.2.4.4). Catalysed by 2-oxoisovalerate dehydrogenase E1 component subunit alpha: 139945965; 2-oxoisovalerate dehydrogenase E1 component subunit beta: 139947064.
  Enzyme N6-(lipoyl)lysine + 2-Methyl-1-hydroxybutyl-ThPP => [Dihydrolipoyllysine-residue (2-methylpropanoyl)transferase] S-(2-methylbutanoyl)dihydrolipoyllysine + Thiamin diphosphate. 2-Methyl-1-hydroxybutyl-ThPP + Enzyme N6-(lipoyl)lysine <=> [Dihydrolipoyllysine-residue (2-methylpropanoyl)transferase] S-(2-methylbutanoyl)dihydrolipoyllysine + Thiamin diphosphate (R07604, EC 1.2.4.4). Catalysed by 2-oxoisovalerate dehydrogenase E1 component subunit alpha: 139945965; 2-oxoisovalerate dehydrogenase E1 component subunit beta: 139947064.
  [Dihydrolipoyllysine-residue (2-methylpropanoyl)transferase] S-(2-methylbutanoyl)dihydrolipoyllysine => (S)-2-Methylbutanoyl-CoA + Enzyme N6-(dihydrolipoyl)lysine. (S)-2-Methylbutanoyl-CoA + Enzyme N6-(dihydrolipoyl)lysine <=> CoA + [Dihydrolipoyllysine-residue (2-methylpropanoyl)transferase] S-(2-methylbutanoyl)dihydrolipoyllysine (R03174, EC 2.3.1.168). Catalysed by 2-oxoisovalerate dehydrogenase E2 component (dihydrolipoyl transacylase): 139946348.
  (S)-2-Methylbutanoyl-CoA => 2-Methylbut-2-enoyl-CoA. (S)-2-Methylbutanoyl-CoA + Acceptor <=> 2-Methylbut-2-enoyl-CoA + Reduced acceptor (R03172, EC 1.3.8.1, 1.3.8.5, 1.3.8.7). Catalysed by butyryl-CoA dehydrogenase: 139938410; acyl-CoA dehydrogenase: 139948321; short-chain 2-methylacyl-CoA dehydrogenase: 139940754.
  2-Methylbut-2-enoyl-CoA => (2S,3S)-3-Hydroxy-2-methylbutanoyl-CoA. (2S,3S)-3-Hydroxy-2-methylbutanoyl-CoA <=> 2-Methylbut-2-enoyl-CoA + H2O (R04204, EC 4.2.1.17). Catalysed by enoyl-CoA hydratase: 139944228; enoyl-CoA hydratase / 3-hydroxyacyl-CoA dehydrogenase / 3,2-trans-enoyl-CoA isomerase: 139949278; enoyl-CoA hydratase / long-chain 3-hydroxyacyl-CoA dehydrogenase: 139952214.
  (2S,3S)-3-Hydroxy-2-methylbutanoyl-CoA <=> 2-Methylacetoacetyl-CoA. (2S,3S)-3-Hydroxy-2-methylbutanoyl-CoA + NAD+ <=> 2-Methylacetoacetyl-CoA + NADH + H+ (R04203, EC 1.1.1.178, 1.1.1.35). Catalysed by 3-hydroxyacyl-CoA dehydrogenase: 139953199; enoyl-CoA hydratase / 3-hydroxyacyl-CoA dehydrogenase / 3,2-trans-enoyl-CoA isomerase: 139949278; 3-hydroxyacyl-CoA dehydrogenase / 3-hydroxy-2-methylbutyryl-CoA dehydrogenase: 139951727.
  2-Methylacetoacetyl-CoA => Propanoyl-CoA + Acetyl-CoA. Propanoyl-CoA + Acetyl-CoA <=> CoA + 2-Methylacetoacetyl-CoA (R00927, EC 2.3.1.16). Catalysed by acetyl-CoA acyltransferase 2: 139942872; acetyl-CoA acyltransferase: 139952309; acetyl-CoA acyltransferase 1: 139948784.
  Acetyl-CoA <=> Acetoacetyl-CoA. 2 Acetyl-CoA <=> CoA + Acetoacetyl-CoA (R00238, EC 2.3.1.16). Catalysed by acetyl-CoA acyltransferase 2: 139942872; acetyl-CoA acyltransferase: 139952309; acetyl-CoA acyltransferase 1: 139948784.
  Acetyl-CoA + Acetoacetyl-CoA => (S)-3-Hydroxy-3-methylglutaryl-CoA. (S)-3-Hydroxy-3-methylglutaryl-CoA + CoA <=> Acetyl-CoA + H2O + Acetoacetyl-CoA (R01978, EC 2.3.3.10). Catalysed by hydroxymethylglutaryl-CoA synthase: 139946126.
  [Dihydrolipoyllysine-residue (2-methylpropanoyl)transferase] S-(2-methylpropanoyl)dihydrolipoyllysine => 2-Methylpropanoyl-CoA + Enzyme N6-(dihydrolipoyl)lysine. 2-Methylpropanoyl-CoA + Enzyme N6-(dihydrolipoyl)lysine <=> CoA + [Dihydrolipoyllysine-residue (2-methylpropanoyl)transferase] S-(2-methylpropanoyl)dihydrolipoyllysine (R02662, EC 2.3.1.168). Catalysed by 2-oxoisovalerate dehydrogenase E2 component (dihydrolipoyl transacylase): 139946348.
  2-Methylpropanoyl-CoA => 2-Methylprop-2-enoyl-CoA. 2-Methylpropanoyl-CoA + Acceptor <=> 2-Methylprop-2-enoyl-CoA + Reduced acceptor (R02661, EC 1.3.8.1, 1.3.8.5, 1.3.8.7, 1.3.99.-). Catalysed by butyryl-CoA dehydrogenase: 139938410; acyl-CoA dehydrogenase: 139948321; short-chain 2-methylacyl-CoA dehydrogenase: 139940754; isobutyryl-CoA dehydrogenase: 139939656.
  2-Methylprop-2-enoyl-CoA => (S)-3-Hydroxyisobutyryl-CoA. 2-Methylprop-2-enoyl-CoA + H2O <=> (S)-3-Hydroxyisobutyryl-CoA (R04224, EC 4.2.1.17). Catalysed by enoyl-CoA hydratase: 139944228; enoyl-CoA hydratase / 3-hydroxyacyl-CoA dehydrogenase / 3,2-trans-enoyl-CoA isomerase: 139949278; enoyl-CoA hydratase / long-chain 3-hydroxyacyl-CoA dehydrogenase: 139952214.
  (S)-3-Hydroxyisobutyryl-CoA => (S)-3-Hydroxyisobutyrate. (S)-3-Hydroxyisobutyryl-CoA + H2O <=> CoA + (S)-3-Hydroxyisobutyrate (R05064, EC 3.1.2.4). Catalysed by 3-hydroxyisobutyryl-CoA hydrolase: 139936985.
  (S)-3-Hydroxyisobutyrate <=> (S)-Methylmalonate semialdehyde. (S)-3-Hydroxyisobutyrate + NAD+ <=> (S)-Methylmalonate semialdehyde + NADH + H+ (R05066, EC 1.1.1.31). Catalysed by 3-hydroxyisobutyrate dehydrogenase: 139937637.
  (S)-Methylmalonate semialdehyde => Methylmalonate. (S)-Methylmalonate semialdehyde + NAD+ + H2O <=> Methylmalonate + NADH + H+ (R03869, EC 1.2.1.3). Catalysed by aldehyde dehydrogenase (NAD+): 139941353, 139941585; aldehyde dehydrogenase family 9 member A1: 139948431; aldehyde dehydrogenase family 7 member A1: 139942021.
  Methylmalonate => (R)-Methylmalonyl-CoA. Methylmalonate + CoA + ATP <=> (R)-Methylmalonyl-CoA + AMP + Diphosphate (R03383, EC 6.2.1.-). Catalysed by malonyl-CoA/methylmalonyl-CoA synthetase: 139934636.
  3-Methylcrotonyl-CoA <=> 3-Hydroxyisovaleryl-CoA. 3-Hydroxyisovaleryl-CoA <=> 3-Methylcrotonyl-CoA + H2O (R04137, EC 4.2.1.17). Catalysed by enoyl-CoA hydratase: 139944228; enoyl-CoA hydratase / 3-hydroxyacyl-CoA dehydrogenase / 3,2-trans-enoyl-CoA isomerase: 139949278; enoyl-CoA hydratase / long-chain 3-hydroxyacyl-CoA dehydrogenase: 139952214.
  Acetoacetate <=> Acetoacetyl-CoA. Succinyl-CoA + Acetoacetate <=> Succinate + Acetoacetyl-CoA (R00410, EC 2.8.3.5). Catalysed by 3-oxoacid CoA-transferase: 139945818.
  Acetoacetate => Acetoacetyl-CoA. ATP + Acetoacetate + CoA <=> AMP + Diphosphate + Acetoacetyl-CoA (R01357, EC 6.2.1.16). Catalysed by acetoacetyl-CoA synthetase: 139938650.
  L-Valine <=> 3-Methyl-2-oxobutanoic acid. L-Valine + 2-Oxoglutarate <=> 3-Methyl-2-oxobutanoic acid + L-Glutamate (R01214, EC 2.6.1.42). Catalysed by branched-chain amino acid aminotransferase: 139953967.
  (R)-3-Amino-2-methylpropanoate <=> 2-Methyl-3-oxopropanoate. (R)-3-Amino-2-methylpropanoate + Pyruvate <=> 2-Methyl-3-oxopropanoate + L-Alanine (R02050, EC 2.6.1.40). Catalysed by alanine-glyoxylate transaminase / (R)-3-amino-2-methylpropionate-pyruvate transaminase: 139935102.
  2-Methyl-3-oxopropanoate => Propanoyl-CoA. 2-Methyl-3-oxopropanoate + CoA + NAD+ <=> Propanoyl-CoA + CO2 + NADH + H+ (R00922, EC 1.2.1.27). Catalysed by malonate-semialdehyde dehydrogenase (acetylating) / methylmalonate-semialdehyde dehydrogenase: 139946647.
  L-Isoleucine <=> (S)-3-Methyl-2-oxopentanoic acid. L-Isoleucine + 2-Oxoglutarate <=> (S)-3-Methyl-2-oxopentanoic acid + L-Glutamate (R02199, EC 2.6.1.42). Catalysed by branched-chain amino acid aminotransferase: 139953967.
  L-3-Aminoisobutanoate <=> (S)-Methylmalonate semialdehyde. L-3-Aminoisobutanoate + 2-Oxoglutarate <=> (S)-Methylmalonate semialdehyde + L-Glutamate (R04188, EC 2.6.1.22). Catalysed by 4-aminobutyrate aminotransferase / (S)-3-amino-2-methylpropionate transaminase: 139944452.

This pathway is Valine, leucine and isoleucine degradation - Asterias amurensis (Northern Pacific seastar).
KEGG pathway aamu00280
Class: Metabolism > Amino acid metabolism

Modules complete in this genome:
  Leucine degradation, leucine => acetoacetate + acetyl-CoA (M00036)
  Propanoyl-CoA metabolism, propanoyl-CoA => succinyl-CoA (M00741)
